A KEGG organism pathway
Organism: Rhynchophorus ferrugineus (red palm weevil) (Eukaryotes > Animals > Insects > Coleoptera)
The steps and any description are KEGG's general ones. This genome's genes are matched to them by orthology.

[Reaction sequence 1 (genes listed for only part of it)]
(1) L-Methionine => S-Adenosyl-L-methionine. Orthophosphate + Diphosphate + S-Adenosyl-L-methionine <=> ATP + L-Methionine + H2O (R00177, EC 2.5.1.6). Catalysed by S-adenosylmethionine synthetase: Sam-S (143195472).
(2) S-Adenosyl-L-methionine => S-Adenosyl-L-homocysteine. S-Adenosyl-L-methionine + DNA cytosine <=> S-Adenosyl-L-homocysteine + 5-Methylcytosine in DNA (R04858, EC 2.1.1.37). Catalysed by DNA (cytosine-5)-methyltransferase 1: 143195976, 143198715.
(3) S-Adenosyl-L-homocysteine => L-Homocysteine. S-Adenosyl-L-homocysteine + H2O <=> Adenosine + L-Homocysteine (R00192, EC 3.13.2.1). Catalysed by adenosylhomocysteinase: 143196904, Ahcy (143202821).
(4) L-Serine + L-Homocysteine => L-Cystathionine. Reaction R01290. No gene is listed for this step.

[Further reactions]
- S-Adenosyl-L-methionine => S-Adenosylmethioninamine. S-Adenosyl-L-methionine + H+ <=> S-Adenosylmethioninamine + CO2 (R00178, EC 4.1.1.50). Catalysed by S-adenosylmethionine decarboxylase: SamDC (143206532).
- S-Adenosylmethioninamine => 5'-Methylthioadenosine. S-Adenosylmethioninamine + Putrescine <=> 5'-Methylthioadenosine + Spermidine (R01920, EC 2.5.1.16). Catalysed by spermidine synthase: SpdS (143192529).
- 5'-Methylthioadenosine => S-Methyl-5-thio-D-ribose 1-phosphate. 5'-Methylthioadenosine + Orthophosphate <=> Adenine + S-Methyl-5-thio-D-ribose 1-phosphate (R01402, EC 2.4.2.28). Catalysed by 5'-methylthioadenosine phosphorylase: 143193655.
- S-Methyl-5-thio-D-ribose 1-phosphate <=> S-Methyl-5-thio-D-ribulose 1-phosphate (R04420, EC 5.3.1.23). Catalysed by methylthioribose-1-phosphate isomerase: 143191603.
- S-Methyl-5-thio-D-ribulose 1-phosphate => 2,3-Diketo-5-methylthiopentyl-1-phosphate. S-Methyl-5-thio-D-ribulose 1-phosphate <=> 2,3-Diketo-5-methylthiopentyl-1-phosphate + H2O (R07392, EC 4.2.1.109). Catalysed by methylthioribulose-1-phosphate dehydratase: 143202824.
- L-Cystathionine <=> L-Cysteine. L-Cystathionine + H2O <=> L-Cysteine + Ammonia + 2-Oxobutanoate (R01001, EC 4.4.1.1). Catalysed by cystathionine gamma-lyase: Cth (143200326).
- S-Adenosyl-L-methionine => S-Adenosyl-L-homocysteine. S-Adenosyl-L-methionine + Glycine <=> S-Adenosyl-L-homocysteine + Sarcosine (R00367, EC 2.1.1.20). Catalysed by glycine N-methyltransferase: Gnmt (143205001).
- S-Adenosylmethioninamine => 5'-Methylthioadenosine. S-Adenosylmethioninamine + Spermidine <=> 5'-Methylthioadenosine + Spermine (R02869, EC 2.5.1.22). Catalysed by spermine synthase: Sms (143193343).
- L-Homocysteine => L-Methionine. S-Methyl-L-methionine + L-Homocysteine <=> 2 L-Methionine (R11063, EC 2.1.1.10). Catalysed by homocysteine S-methyltransferase: 143194177.
- 2-Oxobutanoate <=> (S)-2-Aminobutanoate. (S)-2-Aminobutanoate + 2-Oxoglutarate <=> 2-Oxobutanoate + L-Glutamate (R10991, EC 2.6.1.42). Catalysed by branched-chain amino acid aminotransferase: Bcat (143194760).
- (S)-2-Aminobutanoate => gamma-L-Glutamyl-L-2-aminobutyrate. ATP + L-Glutamate + (S)-2-Aminobutanoate <=> ADP + Orthophosphate + gamma-L-Glutamyl-L-2-aminobutyrate (R10993, EC 6.3.2.2). Catalysed by glutamate---cysteine ligase catalytic subunit: Gclc (143201984); glutamate---cysteine ligase regulatory subunit: Gclm (143201741).
- gamma-L-Glutamyl-L-2-aminobutyrate => Ophthalmate. ATP + gamma-L-Glutamyl-L-2-aminobutyrate + Glycine <=> ADP + Orthophosphate + Ophthalmate (R10994, EC 6.3.2.3). Catalysed by glutathione synthase: 143196150.
- 2-Oxobutanoate <=> (S)-2-Aminobutanoate. L-Alanine + 2-Oxobutanoate <=> Pyruvate + (S)-2-Aminobutanoate (R10992, EC 2.6.1.44). Catalysed by alanine-glyoxylate transaminase / (R)-3-amino-2-methylpropionate-pyruvate transaminase: 143198051.
- L-Cysteine <=> Pyruvate. L-Cysteine + H2O <=> Hydrogen sulfide + Pyruvate + Ammonia (R00782, EC 4.4.1.1). Catalysed by cystathionine gamma-lyase: Cth.
- L-Cysteine => 3-Sulfino-L-alanine. L-Cysteine + Oxygen <=> 3-Sulfino-L-alanine (R00893, EC 1.13.11.20). Catalysed by cysteine dioxygenase: 143200554.
- 3-Sulfino-L-alanine => 3-Sulfinylpyruvate. 3-Sulfino-L-alanine + 2-Oxoglutarate <=> 3-Sulfinylpyruvate + L-Glutamate (R02619, EC 2.6.1.1). Catalysed by aspartate aminotransferase, cytoplasmic: Got1 (143193073), 143193875; aspartate aminotransferase, mitochondrial: Got2 (143192457), 143192879.
- Mercaptopyruvate => 3-Mercaptolactate. 3-Mercaptolactate + NAD+ <=> Mercaptopyruvate + NADH + H+ (R03104, EC 1.1.1.27). Catalysed by L-lactate dehydrogenase: 143199136.
- L-Cysteine <=> Mercaptopyruvate. L-Cysteine + 2-Oxoglutarate <=> Mercaptopyruvate + Glutamate (R00896, EC 2.6.1.1). Catalysed by aspartate aminotransferase, cytoplasmic: Got1, 143193875; aspartate aminotransferase, mitochondrial: Got2, 143192879.
- L-Cysteate <=> 3-Sulfopyruvate. L-Cysteate + 2-Oxoglutarate <=> 3-Sulfopyruvate + L-Glutamate (R02433, EC 2.6.1.1). Catalysed by aspartate aminotransferase, cytoplasmic: Got1, 143193875; aspartate aminotransferase, mitochondrial: Got2, 143192879.
- L-Cystine => Thiocysteine. L-Cystine + H2O <=> Pyruvate + Ammonia + Thiocysteine (R02408, EC 4.4.1.1). Catalysed by cystathionine gamma-lyase: Cth.
- O-Phospho-L-serine <=> 3-Phosphonooxypyruvate. O-Phospho-L-serine + 2-Oxoglutarate <=> 3-Phosphonooxypyruvate + L-Glutamate (R04173, EC 2.6.1.52). Catalysed by phosphoserine aminotransferase: 143195524.
- 3-Phosphonooxypyruvate <=> 3-Phospho-D-glycerate. 3-Phospho-D-glycerate + NAD+ <=> 3-Phosphonooxypyruvate + NADH + H+ (R01513, EC 1.1.1.95). Catalysed by D-3-phosphoglycerate dehydrogenase / 2-oxoglutarate reductase: 143192472.
- (2R)-3-Sulfolactate <=> 3-Sulfopyruvate. (2R)-3-Sulfolactate + NAD+ <=> 3-Sulfopyruvate + NADH + H+ (R07136, EC 1.1.1.37). Catalysed by malate dehydrogenase: Mdh1 (143193406).

This pathway is Cysteine and methionine metabolism - Rhynchophorus ferrugineus (red palm weevil).
KEGG pathway rfg00270
Class: Metabolism > Amino acid metabolism
